RNA processing > pre-mRNA splicing > U2-type-intron-specific major spliceosome > U4/U6 small nuclear ribonucleoprotein particle (snRNP) > protein factor (PRPF31)
Prasinoderma coloniale, MapMan bin assignment (PLAZA 5.0)

Identifier: 16.2.1.3.3
Parent bin: RNA processing > pre-mRNA splicing > U2-type-intron-specific major spliceosome > U4/U6 small nuclear ribonucleoprotein particle (snRNP)

Genes assigned to this bin (1):
- PRCOL_00005735
